Organism: Prauserella isguenensis. Proteins placed by automatic annotation (unreviewed entries).

Member: phosphatidylglycerol--prolipoprotein diacylglyceryl transferase (EC 2.5.1.145). Genes: lgt (FHS23_002719, A0A839S3S6)
  L-cysteinyl-[prolipoprotein] + a 1,2-diacyl-sn-glycero-3-phospho-(1'-sn-glycerol) = an S-1,2-diacyl-sn-glyceryl-L-cysteinyl-[prolipoprotein] + sn-glycerol 1-phosphate + H(+) [RHEA:56712]

Pathway: lipoprotein biosynthesis (diacylglyceryl transfer) (protein modification) in Prauserella isguenensis.
